Protein homeostasis > ubiquitin-proteasome system > ubiquitin-fold protein conjugation > SUMO conjugation (sumoylation) > SUMO chain-forming-ligase E4 enzyme (PIAL)
Beta vulgaris subsp. vulgaris, MapMan bin assignment (MapMan store resource 534)

Identifier: 19.2.2.2.5
Parent bin: Protein homeostasis > ubiquitin-proteasome system > ubiquitin-fold protein conjugation > SUMO conjugation (sumoylation)

Genes assigned to this bin (1):
- bv5_099780_hkou
